Pathway: Limonene and pinene degradation - Candidatus Accumulibacter phosphatis
KEGG pathway app00903
Organism: Candidatus Accumulibacter phosphatis (Prokaryotes > Bacteria > Betaproteobacteria > Accumulibacter)
Projected from a reference pathway through KEGG orthologs, so not all of it need apply to this organism.
Class: Metabolism > Metabolism of terpenoids and polyketides

[Reactions]
* (3S,6R)-6-Isopropenyl-3-methyl-2-oxo-oxepanone => (5R)-6-Hydroxy-5-isopropenyl-2-methylhexanoate. (3S,6R)-6-Isopropenyl-3-methyl-2-oxo-oxepanone + H2O <=> (5R)-6-Hydroxy-5-isopropenyl-2-methylhexanoate (R06391, EC 3.1.1.83). Catalysed by epsilon-lactone hydrolase: CAP2UW1_2724.
* (4R,7R)-4-Isopropenyl-7-methyl-2-oxo-oxepanone => (3R)-6-Hydroxy-3-isopropenyl-heptanoate. (4R,7R)-4-Isopropenyl-7-methyl-2-oxo-oxepanone + H2O <=> (3R)-6-Hydroxy-3-isopropenyl-heptanoate (R06390, EC 3.1.1.83). Catalysed by epsilon-lactone hydrolase: CAP2UW1_2724.
* (3S,6S)-6-Isopropenyl-3-methyl-2-oxo-oxepanone => (5S)-6-Hydroxy-5-isopropenyl-2-methylhexanoate. (3S,6S)-6-Isopropenyl-3-methyl-2-oxo-oxepanone + H2O <=> (5S)-6-Hydroxy-5-isopropenyl-2-methylhexanoate (R06393, EC 3.1.1.83). Catalysed by epsilon-lactone hydrolase: CAP2UW1_2724.
* (4S,7R)-4-Isopropenyl-7-methyl-2-oxo-oxepanone => (3S)-6-Hydroxy-3-isopropenyl-heptanoate. (4S,7R)-4-Isopropenyl-7-methyl-2-oxo-oxepanone + H2O <=> (3S)-6-Hydroxy-3-isopropenyl-heptanoate (R06392, EC 3.1.1.83). Catalysed by epsilon-lactone hydrolase: CAP2UW1_2724.
